Organism: Aeromicrobium erythreum. Proteins placed by automatic annotation (unreviewed entries).

Other members. Genes: AERYTH_04710 (A0A0U4AUI5)

Pathway: protein glycosylation (protein modification) in Aeromicrobium erythreum.
